Pathway: Mycolic acid biosynthesis - Parasphingopyxis sp. CP4
KEGG pathway parp00074
Organism: Parasphingopyxis sp. CP4 (Prokaryotes > Bacteria > Alphaproteobacteria > Parasphingopyxis)
The steps and any description are KEGG's general ones. This genome's genes are matched to them by orthology.
Only part of this genome's gene assignments is listed here.
Class: Metabolism > Lipid metabolism

Mycolic acids are alpha-alkyl, beta-hydroxy long-chain fatty acids, which are essential components of the cell walls of mycobacteria and related bacteria such as Nocardia and Rhodococcus. The structures of mycolic acids are composed of a meromycolic chain and an alpha-branch. Functional groups and carbon chain lengths vary depending on the genus, species and strain levels of bacteria. Corynebacteria also synthesize mycolic acids, called corynomycolic acids, which are shorter and less modified than mycobacterial mycolic acids. In mycobacteria, the biosynthetic pathway starts with de novo synthesis and elongation of fatty acids by FAS I and FAS II, respectively. FAS II products undergo further elongation, desaturation and modification to produce meromycolic acids, while carboxylation of very-long-chain acyl-CoA further elongated by FAS I yields carboxyacyl-CoA (alpha-branch). Mycolic beta-ketoester formed by condensation of the activated meromycolic chain and the carboxylated acyl chain, upon reduction, leads to the mature mycolate, TMM (trehalose monomycolate). Mycolyltransferase (Ag85) then catalyzes the transfer of a mycolate from TMM to the cell wall arabinogalactan and to other TMMs to form mAGP and TDM (trehalose dimycolate), respectively.

## Reactions
- Malonyl-CoA + Acyl-carrier protein => Malonyl-[acyl-carrier protein]. Malonyl-CoA + Acyl-carrier protein <=> CoA + Malonyl-[acyl-carrier protein] (R01626, EC 2.3.1.39). Catalysed by [acyl-carrier-protein] S-malonyltransferase: fabD (HFP51_02720).
- Apo-[acyl-carrier protein] => Acyl-carrier protein. CoA + Apo-[acyl-carrier protein] <=> Adenosine 3',5'-bisphosphate + Acyl-carrier protein (R01625, EC 2.7.8.7). Catalysed by holo-[acyl-carrier protein] synthase: HFP51_09090.
